Pathway: Tryptophan metabolism - Sphingomonas psychrotolerans
KEGG pathway sphc00380
Organism: Sphingomonas psychrotolerans (Prokaryotes > Bacteria > Alphaproteobacteria > Sphingomonas)
Genes are placed on KEGG's reference pathway by orthology. The organism may not use every step.
Class: Metabolism > Amino acid metabolism

Reactions
* L-Tryptophan => L-Formylkynurenine. L-Tryptophan + Oxygen <=> L-Formylkynurenine (R00678, EC 1.13.11.11). Catalysed by tryptophan 2,3-dioxygenase: CVN68_19475.
* 3-Hydroxyanthranilate => Cinnavalininate. 2 3-Hydroxyanthranilate + 4 Oxygen <=> Cinnavalininate + 2 Superoxide + 2 Hydrogen peroxide + 2 H+ (R02670, EC 1.11.1.21). Catalysed by catalase-peroxidase: katG (CVN68_08795).
* Indole-3-acetaldehyde => Indole-3-acetate. Indole-3-acetaldehyde + NAD+ + H2O <=> Indole-3-acetate + NADH + H+ (R02678, EC 1.2.1.3). Catalysed by aldehyde dehydrogenase (NAD+): CVN68_10120, CVN68_17340.
* (Indol-3-yl)acetamide => Indole-3-acetate. (Indol-3-yl)acetamide + H2O <=> Indole-3-acetate + Ammonia (R03096, EC 3.5.1.4). Catalysed by amidase: CVN68_16810.
* 3-Hydroxykynurenamine => 4,8-Dihydroxyquinoline. 3-Hydroxykynurenamine + Oxygen <=> 4,8-Dihydroxyquinoline + Ammonia + Hydrogen peroxide (R04907, EC 1.4.3.4). Catalysed by monoamine oxidase: CVN68_06660, CVN68_14635.
* 2-Oxoadipate => Glutaryl-CoA. 2-Oxoadipate + CoA + NAD+ <=> Glutaryl-CoA + CO2 + NADH + H+ (R01933, EC 1.2.1.-). Catalysed by dihydrolipoyl dehydrogenase: lpdA (CVN68_09965), lpdA (CVN68_18065); 2-oxoglutarate dehydrogenase E2 component (dihydrolipoamide succinyltransferase): CVN68_18075.
* Glutaryl-CoA => Crotonoyl-CoA. Glutaryl-CoA + Electron-transferring flavoprotein <=> Crotonoyl-CoA + Reduced electron-transferring flavoprotein + CO2 (R02488, EC 1.3.8.6). Catalysed by glutaryl-CoA dehydrogenase: CVN68_15400.
* Crotonoyl-CoA => (S)-3-Hydroxybutanoyl-CoA. (S)-3-Hydroxybutanoyl-CoA <=> Crotonoyl-CoA + H2O (R03026, EC 4.2.1.17). Catalysed by enoyl-CoA hydratase: CVN68_20570.
* Acetoacetyl-CoA => Acetyl-CoA. 2 Acetyl-CoA <=> CoA + Acetoacetyl-CoA (R00238, EC 2.3.1.9). Catalysed by acetyl-CoA C-acetyltransferase: CVN68_02625, CVN68_06715, CVN68_11055.
* 5-Hydroxykynurenamine => 4,6-Dihydroxyquinoline. 5-Hydroxykynurenamine + H2O + Oxygen <=> 4,6-Dihydroxyquinoline + Ammonia + Hydrogen peroxide + H2O (R04908, EC 1.4.3.4). Catalysed by monoamine oxidase: CVN68_06660, CVN68_14635.
* Serotonin => 5-Hydroxyindoleacetaldehyde. Serotonin + H2O + Oxygen <=> 5-Hydroxyindoleacetaldehyde + Ammonia + Hydrogen peroxide (R02908, EC 1.4.3.4). Catalysed by monoamine oxidase: CVN68_06660, CVN68_14635.
* 5-Hydroxyindoleacetaldehyde => 5-Hydroxyindoleacetate. 5-Hydroxyindoleacetaldehyde + NAD+ + H2O <=> 5-Hydroxyindoleacetate + H+ + NADH (R04903, EC 1.2.1.3). Catalysed by aldehyde dehydrogenase (NAD+): CVN68_10120, CVN68_17340.
* Tryptamine => Indole-3-acetaldehyde. Tryptamine + H2O + Oxygen <=> Indole-3-acetaldehyde + Ammonia + Hydrogen peroxide (R02173, EC 1.4.3.4). Catalysed by monoamine oxidase: CVN68_06660, CVN68_14635.

Compounds on the reference map, across all species
Acetyl-CoA; L-Tryptophan; Anthranilate; 2-Oxoadipate; L-Kynurenine; Indolepyruvate; Acetoacetyl-CoA; Tryptamine; Indole; Glutaryl-CoA; 3-Hydroxyanthranilate; Indole-3-acetaldehyde; 5-Hydroxy-L-tryptophan; Serotonin; Crotonoyl-CoA; Indole-3-acetate; Indole-3-ethanol; N-Acetylserotonin; 7,8-Dihydroxykynurenate; (S)-3-Hydroxybutanoyl-CoA; 7,8-Dihydro-7,8-dihydroxykynurenate; 4-(2-Aminophenyl)-2,4-dioxobutanoate; Melatonin; 4-Hydroxy-2-quinolinecarboxylic acid; 2-Aminophenol; 2-Aminophenoxazin-3-one; N-Acetylisatin; 2-Aminomuconate; N-Acetylindoxyl; Xanthurenic acid; (Indol-3-yl)acetamide; L-Formylkynurenine; 2,3-Dihydroxyindole; Indole-3-acetaldehyde oxime; 3-Indoleacetonitrile; 3-Hydroxy-L-kynurenine; (Indol-3-yl)glycolaldehyde; gamma-Oxalocrotonate; 2-Formylaminobenzaldehyde; Quinolinate; 2-Aminomuconate semialdehyde; 2-Amino-3-carboxymuconate semialdehyde; 5-Hydroxyindoleacetaldehyde; 5-Hydroxyindoleacetate; 3-Hydroxykynurenamine; 4,8-Dihydroxyquinoline; 5-Hydroxykynurenamine; 4,6-Dihydroxyquinoline; Cinnavalininate; 5-(3'-Carboxy-3'-oxopropenyl)-4,6-dihydroxypicolinate; Formyl-N-acetyl-5-methoxykynurenamine; 6-Hydroxymelatonin; 3-Methylindolepyruvate; 4-(2-Amino-3-hydroxyphenyl)-2,4-dioxobutanoate; 5-Hydroxyindolepyruvate; Formyl-5-hydroxykynurenamine; 5-Hydroxy-N-formylkynurenine; 5-Hydroxykynurenine; 4-(2-Amino-5-hydroxyphenyl)-2,4-dioxobutanoate; Formylanthranilate; 5-(2'-Formylethyl)-4,6-dihydroxypicolinate; 5-(2'-Carboxyethyl)-4,6-dihydroxypicolinate; 5-(3'-Carboxy-3'-oxopropyl)-4,6-dihydroxypicolinate; Indoxyl; 5-Methoxytryptamine; 5-Methoxyindoleacetate; 6-Hydroxykynurenate; 8-Methoxykynurenate; 3-Methoxyanthranilate; 5-Hydroxyindoleacetylglycine; 3-Methyldioxyindole; 2-Formaminobenzoylacetate; Glucobrassicin; N-Methylserotonin; N-Methyltryptamine; Skatole; Picolinic acid; Indolylmethylthiohydroximate; Indolylmethyl-desulfoglucosinolate; S-(Indolylmethylthiohydroximoyl)-L-cysteine; N-Hydroxyl-tryptamine; (R)-(Indol-3-yl)lactate; 2-Oxoindole-3-acetate; Didemethylasterriquinone D

Related pathways
* Glycolysis / Gluconeogenesis; Benzoate degradation; Phenylalanine, tyrosine and tryptophan biosynthesis; Aminobenzoate degradation; Nicotinate and nicotinamide metabolism
